MapMan bin: Coenzyme metabolism > iron-sulfur cluster assembly machinery > cytosolic CIA system > transfer phase > assembly factor (CIA1)
Species: Cucumis sativus L.
Database: MapMan bin assignment (PLAZA 5.0)
Identifier: 7.11.3.2.1
Parent bin: Coenzyme metabolism > iron-sulfur cluster assembly machinery > cytosolic CIA system > transfer phase

Genes assigned to this bin (1):
- CsaV3_3G037260
